Organism: Oryza barthii
Source: ObarthiiCyc enzyme list, placed on PMN pathways by enzyme name (computationally predicted pathway/genome database)

Reactions in order:
1. glycerone phosphate + NADH + H+ => sn-glycerol 3-phosphate + NAD+ (EC 1.1.1.8)
   enzyme: glycerol 3-phosphate dehydrogenase, encoded by OBART07G07810, OBART01G34130, OBART01G43440, OBART05G21480, OBART01G45400
   enzyme: Glycerol-3-phosphate dehydrogenase, encoded by OBART04G04780
   follows step 2
2. an electron-transfer quinone + sn-glycerol 3-phosphate [in] => an electron-transfer quinol + glycerone phosphate [in] (EC 1.1.5.3; location: inner membrane (sensu Gram-negative Bacteria))
   no enzyme is linked to this step in the database

Genes (6): OBART07G07810, OBART04G04780, OBART01G34130, OBART01G43440, OBART05G21480, OBART01G45400

This is the pathway glycerol-3-phosphate shuttle

Identifier: PWY-6118
Synonyms: G3P shuttle; glycerol-3-P shuttle
Pathway class: Other
Linked pathways: glycerone phosphate -> glycolysis I (from glucose 6-phosphate)
Evidence in the reference record: computational, experimental
References: PMID 2719977

Summary (from the reference record of this pathway):
The rates of oxidation and reduction of NAD and NADH must be balanced for the continuation of both catabolism and anabolism. NADH, produced in the cytosol during glycolysis, need to be oxidized to NAD+. The net NADH oxidation process in the cell occurs primarily via mitochondrial respiration. However, NADH cannot traverse the inner mitochondrial membrane [PMID 16661409]. Therefore, cytosolic reducing equivalents must be transferred to the mitochondria through metabolite shuttles that operate between the two compartments. One such shuttle is the glycerol-3-phosphate shuttle (G3P shuttle). This shuttle involves the combined actions of a cytoplasmic glycerol-3-phosphate dehydrogenase (NAD+) (EC 1.1.1.8) and a FAD-dependent mitochondrial glycerol-3-phosphate dehydrogenase (EC 1.1.5.3). The cytosolic enzyme consumes NADH during the conversion of dihydroxyacetone phosphate to sn-glycerol-3-phosphate, which can pass through the permeable mitochondrial outer membrane. sn-glycerol-3-phosphate is then reoxidized to dihydroxyacetone phosphate at the outer surface of the inner mitochondrial membrane by the mitochondrial FAD-dependent enzyme, which donates the electrons to the mitochondrial quinone pool. The dihydroxyacetone phosphate is subsequently channeled back to the cytosol. The shuttle operates in yeast, animals and plants [PMID 16415206].
